# Multi-process regulation > calcium-dependent signalling > SnRK2-interacting calcium sensor activities

Organism: Allium sativum
Source: MapMan bin assignment (PLAZA 5.0)

Multi-process regulation > calcium-dependent signalling > SnRK2-interacting calcium sensor activities > SCS-clade calcium sensor (3):
Asa5G02891, Asa5G04484, Asa7G03428

Multi-process regulation > calcium-dependent signalling > SnRK2-interacting calcium sensor activities > SCSsister-clade calcium sensor (1):
Asa6G03218

Multi-process regulation > calcium-dependent signalling > SnRK2-interacting calcium sensor activities > SRC2-clade calcium sensor (1):
Asa4G01789

Identifier: 27.7.3
Parent bin: Multi-process regulation > calcium-dependent signalling
Child terms with annotated genes: Multi-process regulation > calcium-dependent signalling > SnRK2-interacting calcium sensor activities > SCS-clade calcium sensor (3); Multi-process regulation > calcium-dependent signalling > SnRK2-interacting calcium sensor activities > SCSsister-clade calcium sensor (1); Multi-process regulation > calcium-dependent signalling > SnRK2-interacting calcium sensor activities > SRC2-clade calcium sensor (1)
